Lysine biosynthesis in Oleispira sp.
Subsystem of Oleispira_sp__MAG_03__testmultiplegenomes_RAST_fbamodel_SEED_model (TheMEMOLab/SalmonMicrobialGenomeAtlas_SMGA), a genome-scale metabolic model of Oleispira sp.. It holds 12 reactions and 9 genes.
The model file names no subsystems; reactions are grouped by the subsystem or pathway that their identifiers have in BiGG, VMH, KEGG or MetaCyc, so a group may be only a fragment of its pathway.

reaction | equation | compartment | EC | gene rule | PMID
rxn03012 | L-2-Amino-6-oxopimelate -> H2O + H+ + tetrahydrodipicolinate | cytosol_0 | 3.5.99.- | unknown gene | -
Succinyl CoA 2 3 4 5 tetrahydropyridine 2 6 dicarboxylate N succinyltransferase | H2O + Succinyl-CoA + tetrahydrodipicolinate -> CoA + N-Succinyl-L-2-amino-6-oxopimelate | cytosol_0 | 2.3.1.117 | Oleispira_sp._MAG_03__testmultiplegenomes.RAST.CDS.2278 | -
N Succinyl L 2 6 diaminoheptanedioate 2 oxoglutarate amino transferase | 2-Oxoglutarate + N-Succinyl-L-2,6-diaminopimelate <-> L-Glutamate + N-Succinyl-L-2-amino-6-oxopimelate | cytosol_0 | 2.6.1.17 | Oleispira_sp._MAG_03__testmultiplegenomes.RAST.CDS.1903 | -
2,3,4,5-Tetrahydrodipicolinate:NADP+ oxidoreductase | NADP + tetrahydrodipicolinate <-> NADPH + H+ + Dihydrodipicolinate | cytosol_0 | 1.3.1.26 | Oleispira_sp._MAG_03__testmultiplegenomes.RAST.CDS.996 | -
2,3,4,5-tetrahydrodipicolinate:NADP+ 4-oxidoreductase | H2O + NADP + tetrahydrodipicolinate <-> NADPH + H+ + (2S,4S)-4-Hydroxy-2,3,4,5-tetrahydrodipicolinate | cytosol_0 | - | Oleispira_sp._MAG_03__testmultiplegenomes.RAST.CDS.996 | -
L-aspartate-4-semialdehyde hydro-lyase [adding pyruvate and cyclizing; (2S,4S)-4-hydroxy-2,3,4,5-tetrahydrodipicolinate-forming] | Pyruvate + L-Aspartate4-semialdehyde <-> H2O + H+ + (2S,4S)-4-Hydroxy-2,3,4,5-tetrahydrodipicolinate | cytosol_0 | 4.3.3.7 | Oleispira_sp._MAG_03__testmultiplegenomes.RAST.CDS.577 | -
2,3,4,5-tetrahydrodipicolinate:NAD+ 4-oxidoreductase | H2O + NAD + tetrahydrodipicolinate <-> NADH + H+ + (2S,4S)-4-Hydroxy-2,3,4,5-tetrahydrodipicolinate | cytosol_0 | 1.17.1.8 | Oleispira_sp._MAG_03__testmultiplegenomes.RAST.CDS.996 | -
N-Succinyl-LL-2,6-diaminoheptanedioate amidohydrolase | H2O + N-Succinyl-L-2,6-diaminopimelate <-> Succinate + LL-2,6-Diaminopimelate | cytosol_0 | 3.5.1.18 | Oleispira_sp._MAG_03__testmultiplegenomes.RAST.CDS.3048 | -
LL-2,6-Diaminoheptanedioate 2-epimerase | LL-2,6-Diaminopimelate <-> meso-2,6-Diaminopimelate | cytosol_0 | 5.1.1.7 | Oleispira_sp._MAG_03__testmultiplegenomes.RAST.CDS.1459 | -
UDP N acetylmuramoyl L alanyl D glutamate L meso 2 6 diaminoheptanedioate gamma ligase ADP forming | ATP + meso-2,6-Diaminopimelate + UDP-N-acetylmuramoyl-L-alanyl-D-glutamate -> ADP + Phosphate + H+ + UDP-N-acetylmuramoyl-L-alanyl-D-gamma-glutamyl-meso-2-6-diaminopimelate | cytosol_0 | 6.3.2.13 | Oleispira_sp._MAG_03__testmultiplegenomes.RAST.CDS.2406 | -
UDP N acetylmuramoyl L alanyl D glutamyl meso 2 6 diaminoheptanedioate D alanyl D alanine ligaseADP forming | ATP + Ala-Ala + UDP-N-acetylmuramoyl-L-alanyl-D-gamma-glutamyl-meso-2-6-diaminopimelate -> ADP + Phosphate + H+ + UDP-N-acetylmuramoyl-L-alanyl-D-glutamyl-6-carboxy-L-lysyl-D-alanyl- D-alanine | cytosol_0 | 6.3.2.10, 6.3.2.15 | Oleispira_sp._MAG_03__testmultiplegenomes.RAST.CDS.2405 | -
meso 2 6 diaminoheptanedioate carboxy lyase L lysine forming | H+ + meso-2,6-Diaminopimelate -> CO2 + L-Lysine | cytosol_0 | 4.1.1.20 | Oleispira_sp._MAG_03__testmultiplegenomes.RAST.CDS.1458 | -